# Biosynthesis of various antibiotics - Corynebacterium sanguinis
KEGG pathway csan00998
Organism: Corynebacterium sanguinis (Prokaryotes > Bacteria > Actinomycetota > Corynebacterium)
The steps and any description are KEGG's general ones. This genome's genes are matched to them by orthology.
Class: Metabolism > Biosynthesis of other secondary metabolites

[Reactions]
  Anthraniloyl-CoA => 2-Methylquinolin-4-ol. Anthraniloyl-CoA + 2 Malonyl-CoA <=> 2-Methylquinolin-4-ol + 3 CO2 + 3 CoA (R12049, EC 2.3.1.-). Catalysed by acyl carrier protein: E3227_07175.
  O-Phospho-L-serine => N-[(2S)-2-Amino-2-carboxyethyl]-L-glutamate. O-Phospho-L-serine + L-Glutamate <=> N-[(2S)-2-Amino-2-carboxyethyl]-L-glutamate + Orthophosphate (R11705, EC 2.5.1.140). Catalysed by N-(2-amino-2-carboxyethyl)-L-glutamate synthase: E3227_09995.
